AMP biosynthesis via salvage pathway in Sporormia fimetaria CBS 119925

Class: Purine metabolism. Proteins placed by automatic annotation (unreviewed entries).

Sub-pathway: AMP from adenine
Step 1 of 1: adenine phosphoribosyltransferase (EC 2.4.2.7). Genes: M011DRAFT_476393 (A0A6A6VEZ7)
  AMP + diphosphate = 5-phospho-alpha-D-ribose 1-diphosphate + adenine [RHEA:16609]

Sub-pathway: AMP from adenosine
Step 1 of 1: adenosine kinase (EC 2.7.1.20). Genes: M011DRAFT_493228 (A0A6A6VG50)
  adenosine + ATP = AMP + ADP + H(+) [RHEA:20824]
